Target: Wdfy1
Organism: Mus musculus (translated from human by orthology)
Identifier: E9Q4P1
Protein name: WD repeat and FYVE domain-containing protein 1

Regulation collected from pathway and interaction resources:
Ar (Androgen receptor) regulates transcription of Wdfy1 [HTRIdb; PMID 20610535]
Foxp3 (Forkhead box protein P3) regulates transcription of Wdfy1 [HTRIdb; PMID 20554955]